L-arabinose degradation via L-ribulose in Xylanimonas oleitrophica

Class: Carbohydrate degradation. Proteins placed by automatic annotation (unreviewed entries).

Sub-pathway: D-xylulose 5-phosphate from L-arabinose (bacterial route)
Step 1 of 3: L-arabinose isomerase (EC 5.3.1.4). Genes: araA (DNL40_14395, A0A2W5WKM8)
  beta-L-arabinopyranose = L-ribulose [RHEA:14821]
